One carbon pool by folate - Lachnospiraceae bacterium KM106-2
KEGG pathway lbx00670
Organism: Lachnospiraceae bacterium KM106-2 (Prokaryotes > Bacteria > Clostridia > unclassified Lachnospiraceae)
The steps and any description are KEGG's general ones. This genome's genes are matched to them by orthology.
Class: Metabolism > Metabolism of cofactors and vitamins

C1-unit interconversion, prokaryotes (module M00140, complete in this genome):
1) Tetrahydrofolate <=> 5,10-Methylenetetrahydrofolate. 5,10-Methylenetetrahydrofolate + Glycine + H2O <=> Tetrahydrofolate + L-Serine (R00945, EC 2.1.2.1). Catalysed by glycine hydroxymethyltransferase: lbkm_2745.
2) 5,10-Methylenetetrahydrofolate <=> 5,10-Methenyltetrahydrofolate. 5,10-Methylenetetrahydrofolate + NADP+ <=> 5,10-Methenyltetrahydrofolate + NADPH (R01220, EC 1.5.1.5). Catalysed by methylenetetrahydrofolate dehydrogenase (NADP+) / methenyltetrahydrofolate cyclohydrolase: lbkm_0772.
3) 5,10-Methenyltetrahydrofolate <=> 10-Formyltetrahydrofolate. 5,10-Methenyltetrahydrofolate + H2O <=> 10-Formyltetrahydrofolate + H+ (R01655, EC 3.5.4.9). Catalysed by methylenetetrahydrofolate dehydrogenase (NADP+) / methenyltetrahydrofolate cyclohydrolase: lbkm_0772.
4) 10-Formyltetrahydrofolate <=> Tetrahydrofolate. Tetrahydrofolate + Formate + ATP <=> ADP + Orthophosphate + 10-Formyltetrahydrofolate (R00943, EC 6.3.4.3). Catalysed by formate--tetrahydrofolate ligase: lbkm_0757.

Further reactions:
  L-Methionine => S-Adenosyl-L-methionine. Orthophosphate + Diphosphate + S-Adenosyl-L-methionine <=> ATP + L-Methionine + H2O (R00177, EC 2.5.1.6). Catalysed by S-adenosylmethionine synthetase: lbkm_1145, lbkm_3394.
  5-Methyltetrahydrofolate <=> Tetrahydrofolate. 5-Methyltetrahydrofolate + L-Homocysteine <=> Tetrahydrofolate + L-Methionine (R00946, EC 2.1.1.13). Catalysed by 5-methyltetrahydrofolate--homocysteine methyltransferase: lbkm_2708; methionine synthase / methylenetetrahydrofolate reductase (NADH): lbkm_2709.
  5,10-Methylenetetrahydrofolate <=> Dihydrofolate. dUMP + 5,10-Methylenetetrahydrofolate <=> Dihydrofolate + dTMP (R02101, EC 2.1.1.45). Catalysed by thymidylate synthase: lbkm_0112.
  Dihydrofolate <=> Tetrahydrofolate. Tetrahydrofolate + NAD+ <=> Dihydrofolate + NADH + H+ (R00936, EC 1.5.1.3). Catalysed by dihydrofolate reductase: lbkm_0113, lbkm_0999.
  Dihydrofolate <=> Tetrahydrofolate. Tetrahydrofolate + NADP+ <=> Dihydrofolate + NADPH + H+ (R00939, EC 1.5.1.3). Catalysed by dihydrofolate reductase: lbkm_0113, lbkm_0999.
  5,10-Methylenetetrahydrofolate => 5-Methyltetrahydrofolate. 5-Methyltetrahydrofolate + NAD+ <=> 5,10-Methylenetetrahydrofolate + NADH + H+ (R07168, EC 1.5.1.54). Catalysed by methionine synthase / methylenetetrahydrofolate reductase (NADH): lbkm_2709.
  Folinic acid => 5,10-Methenyltetrahydrofolate. ATP + Folinic acid + H+ <=> ADP + Orthophosphate + 5,10-Methenyltetrahydrofolate (R02301, EC 6.3.3.2). Catalysed by 5-formyltetrahydrofolate cyclo-ligase: lbkm_0970.
  5,10-Methenyltetrahydrofolate => Tetrahydrofolate. 5'-Phosphoribosylglycinamide + 5,10-Methenyltetrahydrofolate + H2O <=> 5'-Phosphoribosyl-N-formylglycinamide + Tetrahydrofolate (R04326, EC 2.1.2.2). Catalysed by phosphoribosylglycinamide formyltransferase 1: lbkm_4073.
  10-Formyltetrahydrofolate <=> Tetrahydrofolate. 10-Formyltetrahydrofolate + 5'-Phosphoribosylglycinamide <=> Tetrahydrofolate + 5'-Phosphoribosyl-N-formylglycinamide (R04325, EC 2.1.2.2). Catalysed by phosphoribosylglycinamide formyltransferase 1: lbkm_4073.
  10-Formyltetrahydrofolate <=> Tetrahydrofolate. 10-Formyltetrahydrofolate + 1-(5'-Phosphoribosyl)-5-amino-4-imidazolecarboxamide <=> Tetrahydrofolate + 1-(5'-Phosphoribosyl)-5-formamido-4-imidazolecarboxamide (R04560, EC 2.1.2.3). Catalysed by phosphoribosylaminoimidazolecarboxamide formyltransferase / IMP cyclohydrolase: lbkm_3984.
  Folate => Tetrahydrofolate. Tetrahydrofolate + 2 NAD+ <=> Folate + 2 NADH + 2 H+ (R00937, EC 1.5.1.3). Catalysed by dihydrofolate reductase: lbkm_0113, lbkm_0999.
  Folate => Tetrahydrofolate. Tetrahydrofolate + 2 NADP+ <=> Folate + 2 NADPH + 2 H+ (R00940, EC 1.5.1.3). Catalysed by dihydrofolate reductase: lbkm_0113, lbkm_0999.
  Folate <=> Dihydrofolate. Dihydrofolate + NAD+ <=> Folate + NADH + H+ (R02235, EC 1.5.1.3). Catalysed by dihydrofolate reductase: lbkm_0113, lbkm_0999.
  Folate <=> Dihydrofolate. Dihydrofolate + NADP+ <=> Folate + NADPH + H+ (R02236, EC 1.5.1.3). Catalysed by dihydrofolate reductase: lbkm_0113, lbkm_0999.

Modules complete in this genome:
  C1-unit interconversion, prokaryotes (M00140)
